Lipid metabolism > fatty acid biosynthesis > acetyl-CoA generation > plastidial pyruvate dehydrogenase complex
Petunia axillaris, MapMan bin assignment (PLAZA 5.0)

Identifier: 5.1.2.2
Parent bin: Lipid metabolism > fatty acid biosynthesis > acetyl-CoA generation
Child terms with annotated genes: Lipid metabolism > fatty acid biosynthesis > acetyl-CoA generation > plastidial pyruvate dehydrogenase complex > E1 pyruvate dehydrogenase subcomplex (3); Lipid metabolism > fatty acid biosynthesis > acetyl-CoA generation > plastidial pyruvate dehydrogenase complex > dihydrolipoamide acetyltransferase component E2 (3); Lipid metabolism > fatty acid biosynthesis > acetyl-CoA generation > plastidial pyruvate dehydrogenase complex > dihydrolipoamide dehydrogenase component E3 (1)

Lipid metabolism > fatty acid biosynthesis > acetyl-CoA generation > plastidial pyruvate dehydrogenase complex > E1 pyruvate dehydrogenase subcomplex (3):
Peaxi162Scf00047g02454, Peaxi162Scf00317g00114, Peaxi162Scf00394g00118

Lipid metabolism > fatty acid biosynthesis > acetyl-CoA generation > plastidial pyruvate dehydrogenase complex > dihydrolipoamide acetyltransferase component E2 (3):
Peaxi162Scf00310g00822, Peaxi162Scf00382g00217, Peaxi162Scf00004g01917

Lipid metabolism > fatty acid biosynthesis > acetyl-CoA generation > plastidial pyruvate dehydrogenase complex > dihydrolipoamide dehydrogenase component E3 (1):
Peaxi162Scf00673g00129
